Organism: Thermosinus thermophiluss DSM 23256. Proteins placed by automatic annotation (unreviewed entries).

Other members. Genes: SAMN05660235_02379 (A0A1G7N1V1)

Pathway: L-histidine degradation into L-glutamate (amino-acid degradation) in Thermosinus thermophiluss DSM 23256.
